# D-Amino acid metabolism - Rhizobium gallicum bv. gallicum
KEGG pathway rga00470
Organism: Rhizobium gallicum bv. gallicum (Prokaryotes > Bacteria > Alphaproteobacteria > Rhizobium)
Projected from a reference pathway through KEGG orthologs, so not all of it need apply to this organism.
Class: Metabolism > Metabolism of other amino acids

Reactions:
  1-Pyrroline-4-hydroxy-2-carboxylate => 2,5-Dioxopentanoate. 1-Pyrroline-4-hydroxy-2-carboxylate + H2O <=> 2,5-Dioxopentanoate + Ammonia (R02280, EC 3.5.4.22). Catalysed by 1-pyrroline-4-hydroxy-2-carboxylate deaminase: RGR602_CH01870.
  D-Ornithine <=> 5-Amino-2-oxopentanoic acid. D-Ornithine + 2-Oxo acid <=> 5-Amino-2-oxopentanoic acid + D-Amino acid (R02459, EC 2.6.1.21). Catalysed by D-alanine transaminase: dat (RGR602_CH01845).
  D-Arginine <=> 5-Guanidino-2-oxopentanoate. D-Arginine + 2-Oxo acid <=> 5-Guanidino-2-oxopentanoate + D-Amino acid (R02924, EC 2.6.1.21). Catalysed by D-alanine transaminase: dat.
  L-Alanine <=> D-Alanine (R00401, EC 5.1.1.1). Catalysed by alanine racemase: dadX (RGR602_CH00637), alr (RGR602_CH01328).
  D-Alanine <=> Pyruvate. D-Alanine + 2-Oxoglutarate <=> Pyruvate + D-Glutamate (R01148, EC 2.6.1.21). Catalysed by D-alanine transaminase: dat.
  D-Alanine => D-Alanyl-D-alanine. ATP + 2 D-Alanine <=> ADP + Orthophosphate + D-Alanyl-D-alanine (R01150, EC 6.3.2.4). Catalysed by D-alanine-D-alanine ligase: ddl (RGR602_CH02491), ddlA (RGR602_CH00594).
  D-Alanine <=> Pyruvate. D-Amino acid + Pyruvate <=> 2-Oxo acid + D-Alanine (R01344, EC 2.6.1.21). Catalysed by D-alanine transaminase: dat.
  L-Aspartate <=> D-Aspartate (R00491, EC 5.1.1.13). Catalysed by aspartate racemase: RGR602_CH02417.
  D-Glutamine => D-Glutamate. D-Glutamine + H2O <=> D-Glutamate + Ammonia (R01579, EC 3.5.1.2). Catalysed by glutaminase: glsA (RGR602_CH02101); phosphoribosylformylglycinamidine synthase subunit PurQ / glutaminase: purQ (RGR602_CH02085).
  D-Glutamate => UDP-N-acetylmuramoyl-L-alanyl-D-glutamate. ATP + UDP-N-acetylmuramoyl-L-alanine + D-Glutamate <=> ADP + Orthophosphate + UDP-N-acetylmuramoyl-L-alanyl-D-glutamate (R02783, EC 6.3.2.9). Catalysed by UDP-N-acetylmuramoylalanine--D-glutamate ligase: murD (RGR602_CH02498).
  N-Acetyl-D-glutamate <=> N-Acetyl-L-glutamate (R13097, EC 5.1.1.25). Catalysed by L-Ala-D/L-Glu epimerase / N-acetyl-D-glutamate racemase: RGR602_CH02135.
  L-Glutamate <=> D-Glutamate (R00260, EC 5.1.1.3). Catalysed by glutamate racemase: murI (RGR602_CH02105).
  D-Serine <=> Pyruvate. D-Serine <=> Pyruvate + Ammonia (R00221, EC 4.3.1.18). Catalysed by D-serine dehydratase: RGR602_PC00398.
  D-Phenylalanine => Phenylpyruvate. D-Phenylalanine + H2O + Quinone <=> Phenylpyruvate + Ammonia + Hydroquinone (R01374, EC 1.4.5.1). Catalysed by D-amino-acid dehydrogenase: dadA-1 (RGR602_CH00636), dadA-2 (RGR602_PB00361).
  D-Phenylalanine <=> Phenylpyruvate. D-Phenylalanine + 2-Oxoglutarate <=> Phenylpyruvate + D-Glutamate (R01582, EC 2.6.1.21). Catalysed by D-alanine transaminase: dat.
  LL-2,6-Diaminoheptanedioate <=> meso-2,6-Diaminoheptanedioate (R02735, EC 5.1.1.7). Catalysed by diaminopimelate epimerase: dapF (RGR602_CH03870).
  meso-2,6-Diaminoheptanedioate => L-Lysine. meso-2,6-Diaminoheptanedioate <=> L-Lysine + CO2 (R00451, EC 4.1.1.20). Catalysed by diaminopimelate decarboxylase: RGR602_PC00901, lysA (RGR602_CH03719).
  D-Lysine => 6-Amino-2-oxohexanoate. D-Lysine + 2-Oxo acid <=> 6-Amino-2-oxohexanoate + D-Amino acid (R02851, EC 2.6.1.21). Catalysed by D-alanine transaminase: dat.
